DTTP biosynthesis in Ameyamaea chiangmaiensis

Class: Pyrimidine metabolism. Proteins placed by automatic annotation (unreviewed entries).

Member: thymidylate synthase (FAD) (EC 2.1.1.148). Genes: thyX (HUK82_04185, A0A850PBT5)
  dUMP + (6R)-5,10-methylene-5,6,7,8-tetrahydrofolate + NADPH + H(+) = dTMP + (6S)-5,6,7,8-tetrahydrofolate + NADP(+) [RHEA:29043]
